Path2Models BMID000000142014: Polyketide sugar unit biosynthesis
Organism: Caldicellulosiruptor obsidiansis (strain ATCC BAA-2073 / strain OB47)
4 reactions and 8 genes.
The model assigns no subsystems; reactions are grouped by the KEGG pathway of their KEGG reaction, so a group may be only a fragment of its pathway. Arrows are two-way because the pipeline did not curate directions.

- H(+) + dTDP-4-dehydro-6-deoxy-L-mannose(2-) + NADPH <-> NADP(+) + dTDP-6-deoxy-beta-L-mannose in the intracellular. dTDP-6-deoxy-L-talose:NADP+ 4-oxidoreductase (EC 1.1.1.133, 1.1.1.134), encoded by COB47_0057 or MetaCyc_GH1S_59_MONOMER.
- dTDP-4-dehydro-6-deoxy-L-mannose(2-) <-> dTDP-4-dehydro-6-deoxy-alpha-D-glucose in the intracellular. dTDP-4-dehydro-6-deoxy-D-glucose 3,5-epimerase (EC 5.1.3.13), encoded by COB47_0052 or MetaCyc_GH1S_54_MONOMER.
- H2O + dTDP-4-dehydro-6-deoxy-alpha-D-glucose <-> dTDP-alpha-D-glucose in the intracellular. dTDPglucose 4,6-hydro-lyase (EC 4.2.1.46), encoded by COB47_0053 or MetaCyc_GH1S_55_MONOMER.
- H(+) + diphosphate(3-) + dTDP-alpha-D-glucose <-> H(+) + dTTP(3-) + alpha-D-glucose 1-phosphate(2-) in the intracellular. dTTP:alpha-D-glucose-1-phosphate thymidylyltransferase (EC 2.7.7.24, 2.7.7.33), encoded by COB47_0051 or MetaCyc_GH1S_53_MONOMER.

Genes: COB47_0057, MetaCyc_GH1S_59_MONOMER, COB47_0052, MetaCyc_GH1S_54_MONOMER, COB47_0053, MetaCyc_GH1S_55_MONOMER, COB47_0051, MetaCyc_GH1S_53_MONOMER